One subsystem of 2799636.3 (emmamglass/ProbioticsAndWomensHealth), a genome-scale metabolic model of Catonella massiliensis: 3 reactions and 5 genes.
The model file names no subsystems; reactions are grouped by the subsystem or pathway that their identifiers have in BiGG, VMH, KEGG or MetaCyc, so a group may be only a fragment of its pathway.
Identifiers like aarg:Aargi30884_10040 are KEGG genes, often of other species, which seem to stand in for this genome's matching genes.

reaction | equation | compartment | EC | gene rule | PMID
Imidazole acetaldehyde:NAD+ oxidoreductase | Imidazole acetaldehyde + H2O + NAD ⇌ 4-Imidazoleacetate + NADH + 2 H+ | cytosol | 1.2.1.3 | aarg:Aargi30884_10040 or cbla:CBLAS_0428 | -
5-Formiminotetrahydrofolate:L-glutamate N-formiminotransferase | 5-Formiminotetrahydrofolate + L-Glutamate ⇌ N-Formimino-L-glutamate + Tetrahydrofolate | cytosol | 2.1.2.5 | ttr:Tter_0694 | -
HISTIDPHOS-RXN | L-histidinol-phosphate + H2O → L-Histidinol + Phosphate | cytosol | 3.1.3.15 | dae:Dtox_1038 or anr:Ana3638_15570 | -

Genes: aarg:Aargi30884_10040, cbla:CBLAS_0428, ttr:Tter_0694, dae:Dtox_1038, anr:Ana3638_15570

Subsystem: Histidine metabolism